Organism: Homo sapiens
Evidence: text mining, prediction, high-throughput screens or automatic expansion of pathway diagrams; not curated as such by hand

Text-mined or predicted regulation:
Transcription factors without a cited paper, each regulates transcription of [this gene product]: E2F1, FOXA1, MITF, SOX2, TFAP2C [PAZAR, DoRothEA confidence D]

Intercellular roles and location: cell surface, receptor, transmembrane

Target: TAS2R1
Identifier: Q9NYW7
Protein name: Taste receptor type 2 member 1